Organism: Physcomitrium patens
Source: MapMan bin assignment (PLAZA 5.0)

Cryptochrome-mediated photoperception (20):
- LOC112273595 (transcription factor bHLH63)
- LOC112273862 (cryptochrome DASH, chloroplastic/mitochondrial)
- LOC112275955 (uncharacterized LOC112275955)
- LOC112278948 (uncharacterized LOC112278948)
- LOC112279323 (uncharacterized LOC112279323)
- LOC112279654 (uncharacterized LOC112279654)
- LOC112282922 (uncharacterized LOC112282922)
- LOC112283958 (uncharacterized LOC112283958)
- LOC112284608 (cryptochrome-1)
- LOC112287918 (uncharacterized LOC112287918)
- LOC112290571 (uncharacterized LOC112290571)
- LOC112291080 (transcription factor bHLH49)
- LOC112291247 (transcription factor bHLH49)
- LOC112291941 (uncharacterized LOC112291941)
- LOC112292988 (uncharacterized LOC112292988)
- LOC112293040 (transcription factor bHLH62)
- LOC112294606 (transcription factor bHLH62)
- Pp3c27_400
- Pp3c3_10730
- Pp3c7_20480

Phototropin-mediated photoperception (7):
LOC112274209, LOC112272635, Pp3c1_23790, LOC112291637, Pp3c18_1980, LOC112284749, LOC112295549

PLP-mediated photoperception (2):
LOC112292499, LOC112287096

MapMan bin: External stimuli response > light > UV-A/blue light
Identifier: 26.1.2
Parent bin: External stimuli response > light
Child terms with annotated genes: External stimuli response > light > UV-A/blue light > cryptochrome-mediated photoperception (20); External stimuli response > light > UV-A/blue light > phototropin-mediated photoperception (7); External stimuli response > light > UV-A/blue light > PLP-mediated photoperception (2)
